# Pag.B03G001154.3.v3.1
Organism: Populus alba x Populus glandulosa

Ligands in cell-cell communication lists:
1. Pag.A08G001129.2.v3.1: listed by PlantPhoneDB; from orthologs
2. Pag.A08G001129.3.v3.1: listed by PlantPhoneDB; from orthologs
3. Pag.B08G001074.4.v3.1: listed by PlantPhoneDB; from orthologs